Organism: Oryza glaberrima
Source: PlantRegMap (part 1 of 5)
Method: promoter motif matches that lie in conserved elements or pass the FunTFBS conservation filter

Targets with a functional binding site (FunTFBS) (1562):
ORGLA06G0171700, ORGLA03G0183200, ORGLA03G0024600, ORGLA01G0323800, ORGLA02G0255800, ORGLA11G0113500, ORGLA02G0242800, ORGLA02G0063200, ORGLA03G0019300, ORGLA08G0148700, EPlOGLG00000017117, EPlOGLG00000006532, ORGLA03G0212800, ORGLA08G0048000, ORGLA06G0174100, ORGLA10G0113700, ORGLA09G0058900, ORGLA07G0031500, ORGLA02G0340900, ORGLA01G0017600, ORGLA12G0097100, ORGLA01G0387900, ORGLA05G0049700, ORGLA03G0047000, ORGLA06G0220700,
ORGLA04G0100500, ORGLA11G0032200, ORGLA07G0196100, ORGLA08G0229700, ORGLA05G0022300, ORGLA11G0052300, ORGLA01G0354700, ORGLA06G0060400, EPlOGLG00000027043, EPlOGLG00000005420, EPlOGLG00000020268, EPlOGLG00000024609, ORGLA08G0235300, ORGLA09G0095700, ORGLA05G0115400, EPlOGLG00000025482, ORGLA08G0085000, ORGLA04G0172100, ORGLA01G0177400, ORGLA09G0140900, ORGLA02G0098000, EPlOGLG00000009093, EPlOGLG00000034251, ORGLA01G0015500, ORGLA09G0118200,
ORGLA12G0148100, ORGLA01G0163600, EPlOGLG00000039752, ORGLA02G0267500, ORGLA05G0044200, ORGLA01G0382700, ORGLA01G0276400, ORGLA07G0259500, EPlOGLG00000022041, ORGLA07G0178600, ORGLA06G0210000, EPlOGLG00000034379, ORGLA06G0231400, EPlOGLG00000038659, ORGLA03G0241800, ORGLA04G0267200, ORGLA02G0099500, ORGLA01G0383400, ORGLA08G0092100, ORGLA04G0154700, EPlOGLG00000013551, ORGLA04G0201100, ORGLA05G0127300, ORGLA07G0134300, ORGLA04G0226900,
EPlOGLG00000007140, ORGLA03G0390700, ORGLA03G0096800, ORGLA01G0018300, ORGLA02G0341300, ORGLA07G0031300, ORGLA02G0139600, ORGLA08G0155600, ORGLA03G0303600, ORGLA03G0168400, ORGLA01G0062400, ORGLA02G0209800, ORGLA12G0197600, ORGLA02G0085600, ORGLA10G0082100, ORGLA05G0129500, EPlOGLG00000031404, EPlOGLG00000025383, ORGLA03G0386900, ORGLA04G0005200, ORGLA09G0074400, ORGLA02G0098100, EPlOGLG00000010492, ORGLA11G0029800, ORGLA06G0235800,
ORGLA05G0201400, ORGLA09G0083300, ORGLA06G0096100, ORGLA02G0278200, ORGLA09G0126500, ORGLA10G0092300, ORGLA05G0226600, ORGLA03G0124700, ORGLA01G0001900, ORGLA06G0075200, ORGLA05G0131300, EPlOGLG00000006663, ORGLA03G0283600, ORGLA12G0109100, ORGLA11G0049600, ORGLA07G0189100, ORGLA02G0155100, ORGLA06G0154800, EPlOGLG00000013630, ORGLA04G0090200, ORGLA04G0069000, EPlOGLG00000019384, EPlOGLG00000014378, ORGLA09G0030200, ORGLA03G0306800,
ORGLA07G0059000, ORGLA10G0069200, ORGLA12G0135600, EPlOGLG00000020375, ORGLA02G0315200, ORGLA12G0204300, ORGLA01G0111000, EPlOGLG00000013133, ORGLA01G0371900, ORGLA06G0093800, ORGLA03G0161000, ORGLA09G0104400, ORGLA03G0326300, ORGLA01G0306800, EPlOGLG00000005676, ORGLA02G0200700, EPlOGLG00000018923, ORGLA06G0059800, ORGLA03G0024500, ORGLA08G0127300, ORGLA02G0254600, ORGLA06G0085300, ORGLA04G0229800, EPlOGLG00000030723, ORGLA02G0179500,
EPlOGLG00000002157, EPlOGLG00000004470, ORGLA01G0404100, ORGLA06G0178100, ORGLA02G0325100, EPlOGLG00000033778, ORGLA09G0006600, ORGLA03G0035100, ORGLA04G0166800, ORGLA02G0278500, EPlOGLG00000033631, ORGLA11G0188400, ORGLA02G0068000, ORGLA07G0213600, ORGLA12G0016900, ORGLA02G0065000, ORGLA03G0314400, ORGLA11G0039200, ORGLA12G0020000, ORGLA01G0086200, ORGLA06G0234000, ORGLA01G0359000, ORGLA04G0062200, ORGLA08G0066700, ORGLA02G0061400,
ORGLA01G0282300, ORGLA12G0114900, ORGLA11G0133300, ORGLA04G0246800, ORGLA07G0041600, ORGLA01G0247400, ORGLA04G0004900, EPlOGLG00000030527, EPlOGLG00000033134, ORGLA07G0022300, ORGLA07G0251700, ORGLA07G0150200, ORGLA02G0256900, EPlOGLG00000020074, ORGLA02G0242200, ORGLA11G0169300, ORGLA02G0176200, ORGLA03G0095500, ORGLA06G0062400, ORGLA08G0029600, ORGLA09G0069400, ORGLA07G0160300, ORGLA02G0255900, EPlOGLG00000003114, ORGLA05G0227100,
ORGLA05G0116000, ORGLA02G0070600, ORGLA04G0123500, ORGLA08G0040900, ORGLA03G0021000, ORGLA01G0407400, ORGLA05G0183700, ORGLA11G0033900, ORGLA03G0385700, ORGLA12G0151100, EPlOGLG00000029710, ORGLA03G0217000, ORGLA11G0035000, ORGLA05G0181500, ORGLA09G0098400, ORGLA02G0093300, ORGLA04G0240700, ORGLA01G0161300, ORGLA08G0057500, ORGLA11G0199100, ORGLA05G0139800, ORGLA03G0326700, EPlOGLG00000031836, ORGLA08G0172500, ORGLA03G0335000,
ORGLA07G0093700, ORGLA04G0090600, ORGLA04G0079600, ORGLA02G0166700, ORGLA04G0145700, ORGLA03G0317100, ORGLA02G0296100, EPlOGLG00000034873, ORGLA06G0195500, ORGLA12G0157400, ORGLA06G0011700, ORGLA01G0056900, ORGLA08G0155500, ORGLA12G0149600, ORGLA08G0178300, ORGLA02G0061800, ORGLA03G0109100, ORGLA05G0229500, ORGLA07G0189600, ORGLA07G0162000, ORGLA04G0068700, ORGLA06G0102500, EPlOGLG00000001913, ORGLA12G0010800, ORGLA04G0007600,
EPlOGLG00000034407, ORGLA07G0069300, ORGLA12G0128100, ORGLA11G0141500, EPlOGLG00000021345, ORGLA08G0218600, ORGLA05G0085700, EPlOGLG00000033774, EPlOGLG00000040077, ORGLA03G0127000, ORGLA11G0095700, ORGLA11G0135600, ORGLA10G0079300, ORGLA02G0021100, ORGLA07G0219000, ORGLA05G0171200, ORGLA02G0169700, ORGLA03G0028400, EPlOGLG00000037091, ORGLA02G0022600, ORGLA06G0134900, ORGLA04G0157900, ORGLA03G0242700, ORGLA01G0346900, ORGLA07G0137500,
ORGLA06G0226500, EPlOGLG00000010273, ORGLA04G0202200, ORGLA03G0150000, ORGLA04G0221600, ORGLA03G0386200, ORGLA04G0150100, ORGLA10G0146700, EPlOGLG00000006988, EPlOGLG00000040583, ORGLA07G0056000, ORGLA06G0027600, ORGLA06G0214500, EPlOGLG00000018603, ORGLA01G0008000, ORGLA02G0123400, ORGLA07G0201900, ORGLA08G0058400, ORGLA01G0377400, ORGLA03G0180200, ORGLA05G0229000, ORGLA07G0023800, ORGLA05G0171100, ORGLA04G0046300, ORGLA09G0044500,
EPlOGLG00000016543, EPlOGLG00000007236, ORGLA05G0203100, ORGLA09G0147900, EPlOGLG00000010225, ORGLA12G0127800, ORGLA03G0205200, ORGLA05G0182600, ORGLA11G0115800, ORGLA03G0344500, ORGLA04G0185900, ORGLA07G0189900, ORGLA08G0073000, ORGLA05G0021100, ORGLA01G0183700, ORGLA09G0161400, ORGLA03G0113500, ORGLA03G0305900, ORGLA10G0045400, ORGLA03G0023100, ORGLA09G0134400, ORGLA04G0137700, ORGLA06G0134200, ORGLA10G0146100, ORGLA03G0238200,
ORGLA04G0138800, ORGLA02G0081700, ORGLA06G0079900, ORGLA04G0121000, ORGLA07G0082400, ORGLA02G0056200, ORGLA11G0130600, ORGLA03G0265500, ORGLA03G0174900, ORGLA03G0367700, EPlOGLG00000028647, ORGLA03G0066700, ORGLA07G0203600, EPlOGLG00000015040, ORGLA02G0041800, ORGLA02G0156800, ORGLA01G0409500, EPlOGLG00000012026, ORGLA03G0259100, ORGLA01G0173200, ORGLA05G0029200, ORGLA07G0255700, ORGLA09G0126200, EPlOGLG00000034018, EPlOGLG00000003865,
ORGLA01G0310000, ORGLA01G0194700, ORGLA06G0227000, ORGLA01G0396500, ORGLA12G0043200, ORGLA04G0219700, ORGLA05G0073900, ORGLA04G0245200, EPlOGLG00000022640, ORGLA06G0218700, EPlOGLG00000017003, EPlOGLG00000003990, ORGLA01G0153400, ORGLA04G0263500, ORGLA06G0155900, ORGLA04G0149100, ORGLA11G0132700, ORGLA02G0023300, ORGLA03G0220900, ORGLA06G0000100, ORGLA05G0209200, EPlOGLG00000002196, ORGLA09G0018600, ORGLA07G0116300, ORGLA09G0116200,
ORGLA03G0187300, ORGLA04G0122800, ORGLA11G0045000, ORGLA08G0161200, ORGLA01G0216700, ORGLA12G0198500, ORGLA03G0344800, ORGLA03G0401400, EPlOGLG00000025208, EPlOGLG00000034129, EPlOGLG00000016191, ORGLA01G0234300, ORGLA03G0261500, ORGLA01G0182600, EPlOGLG00000011348, ORGLA04G0147300, ORGLA05G0220000, ORGLA03G0179000, EPlOGLG00000033232, ORGLA10G0109000, ORGLA10G0083100, ORGLA07G0036600, ORGLA03G0218500, ORGLA03G0293000, ORGLA06G0218600,
ORGLA04G0039400, ORGLA05G0046000, ORGLA10G0090300, ORGLA11G0132400, ORGLA06G0067300, ORGLA06G0117500, ORGLA03G0372300, ORGLA02G0325000, ORGLA02G0227500, ORGLA03G0223200, ORGLA02G0028900, ORGLA06G0140900, ORGLA03G0133500, ORGLA02G0252900, ORGLA01G0054100, ORGLA01G0363600, ORGLA06G0235600, ORGLA03G0407500, ORGLA10G0000900, ORGLA03G0293100, EPlOGLG00000034429, ORGLA05G0223300, ORGLA10G0131000, ORGLA02G0034200, ORGLA11G0111600,
ORGLA06G0301000, ORGLA08G0230300, ORGLA01G0106300, EPlOGLG00000034839, ORGLA06G0110100, ORGLA09G0023500, EPlOGLG00000020073, ORGLA11G0189900, ORGLA06G0056200, ORGLA03G0248100, ORGLA02G0321400, ORGLA08G0024300, ORGLA02G0153500, EPlOGLG00000008909, ORGLA09G0122000, ORGLA03G0359900, ORGLA04G0038800, ORGLA01G0060700, ORGLA07G0245800, ORGLA01G0052500, ORGLA02G0095700, ORGLA02G0094400, ORGLA01G0278000, ORGLA07G0074100, ORGLA01G0151900,
ORGLA05G0045600, ORGLA03G0374700, EPlOGLG00000005885, ORGLA03G0100400, ORGLA03G0362300, ORGLA12G0083400, ORGLA01G0262600, ORGLA06G0155600, ORGLA12G0036500, ORGLA10G0073800, ORGLA08G0088000, ORGLA01G0004300, ORGLA02G0093200, ORGLA08G0037800, ORGLA03G0062900, ORGLA03G0337500, ORGLA09G0093700, ORGLA01G0284100, ORGLA03G0384800, EPlOGLG00000037468, ORGLA12G0039000, ORGLA09G0061200, ORGLA01G0279700, ORGLA08G0135800, ORGLA12G0012000,
ORGLA06G0031500, ORGLA04G0231300, ORGLA07G0056400, ORGLA03G0313900, ORGLA05G0096700, ORGLA02G0249400, EPlOGLG00000039129, ORGLA08G0217300, ORGLA03G0245200, ORGLA04G0085500, ORGLA01G0281000, ORGLA10G0139100, ORGLA11G0077500, ORGLA02G0332200, ORGLA07G0075000, ORGLA01G0082600, ORGLA06G0183700, ORGLA06G0193000, ORGLA04G0007000, ORGLA09G0102600, ORGLA02G0178600, ORGLA07G0171000, ORGLA04G0045800, ORGLA03G0005400, ORGLA05G0027800,
ORGLA03G0109700, EPlOGLG00000016659, ORGLA01G0184200, ORGLA06G0064400, ORGLA02G0021000, ORGLA04G0235800, ORGLA03G0228300, ORGLA07G0142100, ORGLA12G0098300, EPlOGLG00000029541, ORGLA08G0005300, ORGLA10G0126100, ORGLA06G0198000, EPlOGLG00000012681, ORGLA10G0045100, ORGLA08G0024100, ORGLA06G0069100, EPlOGLG00000034569, EPlOGLG00000026936, ORGLA01G0078800, ORGLA05G0045500, ORGLA02G0150800, ORGLA05G0186500, EPlOGLG00000012106, ORGLA02G0065500,
ORGLA03G0061600, ORGLA07G0044200, ORGLA01G0074100, EPlOGLG00000040486, ORGLA01G0291300, ORGLA02G0295100, ORGLA02G0254700, ORGLA11G0045200, ORGLA09G0117600, ORGLA01G0410900, ORGLA07G0103300, ORGLA04G0249900, ORGLA02G0028200, ORGLA07G0256200, EPlOGLG00000019918, ORGLA11G0032900, ORGLA01G0395500, ORGLA09G0114600, PFK, ORGLA07G0143900, ORGLA01G0204900, EPlOGLG00000015753, ORGLA12G0155900, ORGLA05G0127200, ORGLA10G0002400,
ORGLA01G0047800, ORGLA06G0018400, ORGLA09G0124200, ORGLA12G0135100, ORGLA09G0074000, ORGLA02G0075500, ORGLA05G0109400, ORGLA04G0154200, ORGLA04G0098800, ORGLA02G0160600, ORGLA06G0209600, ORGLA02G0069500, ORGLA03G0163400, ORGLA03G0080300, EPlOGLG00000018642, ORGLA02G0013000, EPlOGLG00000023983, EPlOGLG00000025256, ORGLA08G0232300, ORGLA12G0117000, ORGLA02G0108600, EPlOGLG00000022616, ORGLA06G0171900, ORGLA10G0048900, ORGLA11G0153800,
EPlOGLG00000012546, ORGLA01G0346600, ORGLA11G0108300, ORGLA01G0282700, ORGLA02G0291700, ORGLA03G0407900, EPlOGLG00000009392, ORGLA03G0349100, ORGLA11G0041900, ORGLA12G0171700, ORGLA06G0017300, ORGLA03G0284700, ORGLA05G0196200, ORGLA03G0012100, ORGLA01G0218600, ORGLA07G0050300, ORGLA03G0191300, EPlOGLG00000018801, ORGLA07G0157300, ORGLA03G0304900, ORGLA05G0187400, ORGLA02G0004000, ORGLA04G0098700, ORGLA05G0098800, ORGLA07G0085300,
ORGLA04G0258300, ORGLA07G0164500, EPlOGLG00000039443, ORGLA12G0136500, ORGLA03G0032900, ORGLA04G0219600, ORGLA05G0036700, ORGLA09G0057700, ORGLA04G0230300, ORGLA11G0160200, ORGLA01G0353500, ORGLA06G0028100, ORGLA07G0193800, ORGLA12G0060400, ORGLA01G0045200, ORGLA08G0150400, ORGLA06G0071100, ORGLA01G0168800, ORGLA06G0228700, ORGLA08G0053900, ORGLA04G0124200, ORGLA07G0123200, ORGLA03G0193800, ORGLA06G0180600, ORGLA03G0343400,
ORGLA02G0337700, ORGLA07G0085200, ORGLA02G0030400, ORGLA11G0218500, EPlOGLG00000006874, EPlOGLG00000001508, ORGLA04G0085600, ORGLA03G0355000, ORGLA01G0016900, EPlOGLG00000016323, ORGLA03G0016600, ORGLA05G0060400, ORGLA07G0246000, ORGLA11G0148600, ORGLA10G0059900, ORGLA02G0237500, ORGLA01G0354000, ORGLA03G0075100, ORGLA01G0313600, ORGLA02G0298100, ORGLA10G0144900, ORGLA10G0141100, ORGLA07G0043100, ORGLA11G0054300, ORGLA12G0161800,
ORGLA05G0207300, ORGLA01G0086300, ORGLA06G0063700, ORGLA08G0223700, ORGLA12G0153800, ORGLA03G0064400, ORGLA03G0175600, ORGLA12G0158000, ORGLA04G0092300, EPlOGLG00000028736, ORGLA08G0020100, ORGLA09G0104500, ORGLA02G0259300, ORGLA01G0053500, ORGLA03G0272100, EPlOGLG00000001859, ORGLA08G0216900, ORGLA05G0123500, ORGLA03G0197300, ORGLA07G0223700, ORGLA10G0043100, ORGLA09G0070700, ORGLA02G0282200, ORGLA06G0143000, EPlOGLG00000019060,
EPlOGLG00000004103, ORGLA07G0215100, ORGLA06G0175600, ORGLA01G0308500, ORGLA11G0166700, ORGLA01G0163000, ORGLA11G0073500, EPlOGLG00000034123, EPlOGLG00000001214, ORGLA12G0203000, ORGLA03G0404400, ORGLA02G0063000, ORGLA07G0157800, ORGLA05G0016400, ORGLA01G0078900, ORGLA12G0124100, EPlOGLG00000016771, ORGLA01G0333800, ORGLA08G0178700, ORGLA05G0127500, ORGLA07G0016300, ORGLA04G0200800, ORGLA09G0094200, ORGLA01G0251500, ORGLA08G0227000,
ORGLA08G0095300, ORGLA01G0299400, ORGLA03G0052900, ORGLA10G0068500, ORGLA02G0260100, ORGLA03G0197700, ORGLA04G0223800, ORGLA06G0052100, ORGLA08G0185700, ORGLA12G0099500, ORGLA07G0044500, ORGLA09G0115600, ORGLA05G0008700, ORGLA07G0028800, EPlOGLG00000025374, ORGLA06G0204600, ORGLA03G0039300, ORGLA11G0041000, ORGLA02G0106300, ORGLA01G0060800, ORGLA07G0208200, ORGLA07G0185300, EPlOGLG00000001945, ORGLA06G0165600, ORGLA02G0265900,
ORGLA03G0413300, ORGLA04G0090100, ORGLA06G0182900, ORGLA09G0102000, ORGLA08G0012400, ORGLA11G0048000, ORGLA04G0221900, ORGLA06G0188700, ORGLA04G0112300, ORGLA02G0196100, ORGLA04G0186200, EPlOGLG00000029386, ORGLA06G0062300, ORGLA12G0001400, ORGLA04G0049300, EPlOGLG00000029488, ORGLA02G0175000, ORGLA10G0110200, ORGLA04G0166900, ORGLA08G0145800, ORGLA01G0125500, EPlOGLG00000029579, ORGLA09G0021900, EPlOGLG00000001664, ORGLA01G0202500,
ORGLA04G0278200, ORGLA02G0176100, EPlOGLG00000032185, ORGLA06G0107900, ORGLA05G0159100, ORGLA12G0080400, ORGLA03G0201300, ORGLA12G0084000, ORGLA08G0174600, EPlOGLG00000032105, ORGLA07G0000100, ORGLA05G0083500, ORGLA04G0239100, ORGLA03G0238000, ORGLA05G0088400, ORGLA06G0150400, EPlOGLG00000015258, ORGLA04G0017700, ORGLA03G0366100, ORGLA05G0169900, ORGLA02G0327600, ORGLA03G0381000, EPlOGLG00000029193, ORGLA02G0197000, EPlOGLG00000023931,
EPlOGLG00000003944, ORGLA03G0379700, ORGLA01G0071800, ORGLA04G0015700, EPlOGLG00000028563, ORGLA03G0181300, EPlOGLG00000020216, ORGLA02G0038100, ORGLA06G0140000, ORGLA08G0225700, ORGLA04G0139900, ORGLA12G0196400, ORGLA03G0116100, ORGLA10G0095900, ORGLA03G0046800, ORGLA01G0013600, ORGLA07G0072100, ORGLA01G0353300, ORGLA06G0239100, ORGLA05G0164400, ORGLA02G0322600, ORGLA02G0245100, EPlOGLG00000018606, ORGLA05G0131800, EPlOGLG00000019254,
ORGLA06G0087700, ORGLA03G0070800, ORGLA02G0214300, ORGLA06G0118200, ORGLA05G0212100, ORGLA04G0111300, ORGLA06G0048500, ORGLA02G0137900, ORGLA12G0085600, ORGLA01G0145900, ORGLA01G0055200, ORGLA04G0224300, ORGLA02G0360500, ORGLA06G0070100, ORGLA01G0044500, ORGLA08G0229200, ORGLA02G0013800, ORGLA10G0057800, EPlOGLG00000023067, ORGLA09G0148000, ORGLA07G0114100, ORGLA07G0186200, ORGLA07G0033000, ORGLA03G0173000, ORGLA07G0245900,
ORGLA03G0115800, ORGLA04G0087100, ORGLA12G0056900, EPlOGLG00000016923, ORGLA02G0325400, ORGLA03G0366900, ORGLA12G0064400, ORGLA01G0050900, ORGLA06G0075100, EPlOGLG00000027515, ORGLA10G0002000, ORGLA09G0118800, ORGLA11G0051200, ORGLA01G0082900, ORGLA10G0146800, ORGLA09G0154500, ORGLA02G0169300, ORGLA09G0156200, EPlOGLG00000030473, ORGLA07G0010700, EPlOGLG00000016703, ORGLA08G0073100, ORGLA01G0382300, ORGLA04G0116500, ORGLA08G0122200,
ORGLA12G0061700, ORGLA02G0356800, ORGLA01G0217700, ORGLA02G0051700, ORGLA03G0037200, ORGLA11G0046000, EPlOGLG00000018529, ORGLA02G0034300, ORGLA05G0193100, ORGLA06G0010200, ORGLA03G0096700, EPlOGLG00000040879, ORGLA04G0261900, ORGLA05G0195000, ORGLA03G0290800, ORGLA03G0312900, ORGLA02G0002100, ORGLA11G0141800, ORGLA12G0028800, EPlOGLG00000024290, ORGLA08G0154100, ORGLA05G0179700, ORGLA06G0049200, ORGLA07G0258100, ORGLA03G0039400,
ORGLA05G0020500, ORGLA05G0191000, ORGLA03G0236100, ORGLA07G0082700, ORGLA11G0214900, ORGLA06G0210700, ORGLA11G0051000, ORGLA01G0231000, ORGLA12G0127100, ORGLA07G0199900, EPlOGLG00000029700, ORGLA03G0102900, ORGLA05G0216100, EPlOGLG00000009176, EPlOGLG00000019672, EPlOGLG00000019859, ORGLA06G0007000, ORGLA07G0099300, ORGLA03G0356300, ORGLA08G0218700, ORGLA02G0160800, EPlOGLG00000011484, ORGLA02G0099300, EPlOGLG00000028713, ORGLA11G0114100,
ORGLA02G0001900, ORGLA08G0145400, ORGLA03G0183400, ORGLA01G0085600, ORGLA02G0309400, ORGLA05G0174100, ORGLA03G0186100, ORGLA11G0165200, EPlOGLG00000019999, ORGLA01G0137500, ORGLA01G0328500, EPlOGLG00000037599, EPlOGLG00000030770, ORGLA11G0078500, ORGLA05G0128800, Ogl11g0039H06_13, ORGLA09G0110000, ORGLA10G0133800, ORGLA02G0073500, ORGLA02G0067300, ORGLA06G0058700, ORGLA05G0179300, ORGLA01G0071700, ORGLA04G0133500, ORGLA01G0064900,
EPlOGLG00000001240, ORGLA04G0100900, ORGLA10G0075100, ORGLA08G0066200, ORGLA02G0060300, ORGLA04G0074800, ORGLA06G0205400, ORGLA04G0140400, ORGLA06G0178000, ORGLA06G0017000, ORGLA10G0055600, ORGLA08G0135300, ORGLA09G0039900, EPlOGLG00000010792, ORGLA12G0176800, EPlOGLG00000017421, ORGLA04G0244300, ORGLA04G0027400, ORGLA07G0222200, EPlOGLG00000020275, ORGLA05G0058800, ORGLA06G0293800, ORGLA11G0115700, ORGLA07G0162400, ORGLA02G0169600,
ORGLA04G0236200, ORGLA12G0096400, EPlOGLG00000034313, ORGLA03G0080800, ORGLA12G0141800, EPlOGLG00000030545, ORGLA01G0311100, ORGLA04G0021200, ORGLA12G0068400, ORGLA12G0058000, ORGLA04G0155100, ORGLA09G0168000, ORGLA03G0230300, ORGLA07G0263000, ORGLA12G0009200, ORGLA03G0193600, ORGLA03G0172800, ORGLA01G0215600, ORGLA03G0323500, ORGLA03G0030000, ORGLA04G0134700, ORGLA01G0326300, ORGLA07G0115100, ORGLA06G0109300, ORGLA07G0025300,
ORGLA01G0337500, ORGLA01G0286000, ORGLA07G0231900, ORGLA01G0120200, ORGLA02G0334000, ORGLA03G0329100, EPlOGLG00000006046, EPlOGLG00000023967, ORGLA07G0182100, ORGLA04G0245300, ORGLA08G0146700, EPlOGLG00000022646, ORGLA07G0055000, EPlOGLG00000032155, ORGLA05G0230300, ORGLA03G0110200, ORGLA10G0071600, ORGLA01G0251400, EPlOGLG00000034058, ORGLA06G0238500, EPlOGLG00000017629, ORGLA05G0121800, ORGLA09G0087000, ORGLA05G0141800, ORGLA12G0125800,
ORGLA11G0020800, EPlOGLG00000020324, ORGLA06G0179000, ORGLA04G0105300, ORGLA03G0131500, ORGLA02G0178200, ORGLA04G0112400, ORGLA02G0284900, EPlOGLG00000026488, ORGLA03G0017500, ORGLA09G0119500, EPlOGLG00000004437, ORGLA07G0210700, ORGLA03G0214600, ORGLA02G0268100, ORGLA05G0151200, ORGLA11G0068500, EPlOGLG00000013402, ORGLA08G0189800, EPlOGLG00000025994, EPlOGLG00000021204, ORGLA06G0184800, ORGLA02G0029900, ORGLA01G0289800, ORGLA09G0127700,
ORGLA07G0170100, ORGLA09G0083800, ORGLA06G0165300, ORGLA12G0116700, EPlOGLG00000035795, EPlOGLG00000039284, ORGLA08G0063300, ORGLA07G0143400, ORGLA08G0082400, ORGLA02G0312800, ORGLA12G0112500, ORGLA07G0079400, EPlOGLG00000031310, ORGLA03G0132600, ORGLA01G0081900, ORGLA08G0181100, ORGLA12G0076000, ORGLA12G0196300, ORGLA03G0154100, ORGLA01G0058500, ORGLA06G0223600, EPlOGLG00000014108, ORGLA04G0052900, ORGLA09G0092100, ORGLA03G0166400,
ORGLA01G0333600, ORGLA07G0210800, ORGLA07G0256900, ORGLA02G0175100, ORGLA08G0227400, ORGLA08G0133100, ORGLA10G0023100, EPlOGLG00000012315, ORGLA10G0115400, ORGLA02G0112500, ORGLA08G0065300, ORGLA12G0205900, EPlOGLG00000038252, ORGLA03G0212000, EPlOGLG00000000392, EPlOGLG00000020531, ORGLA11G0178500, ORGLA01G0307200, ORGLA06G0056600, EPlOGLG00000020232, ORGLA04G0137300, ORGLA01G0112500, ORGLA02G0324300, EPlOGLG00000011875, ORGLA03G0262800,
ORGLA09G0009200, ORGLA10G0000100, ORGLA08G0190400, ORGLA01G0038500, EPlOGLG00000018252, ORGLA05G0144400, ORGLA11G0053300, ORGLA04G0225700, EPlOGLG00000036677, ORGLA02G0024000, ORGLA02G0000600, ORGLA06G0166900, ORGLA04G0235000, ORGLA03G0380500, ORGLA04G0241800, EPlOGLG00000023947, ORGLA08G0216700, ORGLA03G0242300, EPlOGLG00000016638, ORGLA04G0146600, ORGLA10G0097300, ORGLA07G0066500, ORGLA04G0247500, ORGLA01G0383900, ORGLA03G0223600,
ORGLA05G0167300, EPlOGLG00000014703, ORGLA03G0308000, ORGLA05G0015600, EPlOGLG00000039669, ORGLA05G0007100, ORGLA05G0114900, ORGLA02G0054800, ORGLA09G0141000, ORGLA03G0019400, ORGLA07G0032700, EPlOGLG00000036149, ORGLA06G0091400, EPlOGLG00000018182, ORGLA02G0248900, ORGLA03G0360500, ORGLA02G0231500, ORGLA04G0057600, ORGLA03G0187400, ORGLA02G0264500, ORGLA01G0251900, ORGLA03G0313000, ORGLA03G0009700, ORGLA02G0021600, ORGLA12G0170200,
ORGLA02G0315600, ORGLA01G0142800, ORGLA07G0166100, ORGLA01G0105700, ORGLA06G0230100, ORGLA03G0165800, ORGLA05G0045100, EPlOGLG00000007257, ORGLA03G0099100, ORGLA05G0057900, ORGLA03G0258400, ORGLA03G0158600, ORGLA06G0222000, EPlOGLG00000037134, ORGLA10G0087500, ORGLA02G0274300, EPlOGLG00000029553, EPlOGLG00000001737, EPlOGLG00000019875, ORGLA10G0006600, EPlOGLG00000029513, ORGLA12G0098700, ORGLA05G0060700, ORGLA11G0108600, ORGLA04G0207700,
EPlOGLG00000003182, ORGLA03G0000100, ORGLA03G0360000, ORGLA10G0141400, ORGLA05G0182500, ORGLA06G0220000, ORGLA01G0266100, EPlOGLG00000030799, ORGLA01G0312100, ORGLA06G0272700, EPlOGLG00000014398, ORGLA11G0033100, ORGLA09G0004000, ORGLA03G0012500, ORGLA07G0262800, ORGLA10G0139800, ORGLA02G0011400, ORGLA01G0340500, EPlOGLG00000005604, EPlOGLG00000040806, ORGLA09G0023400, ORGLA04G0215000, ORGLA03G0265300, ORGLA03G0123500, ORGLA04G0158900,
ORGLA04G0158800, ORGLA06G0154300, EPlOGLG00000019996, ORGLA11G0094000, ORGLA12G0075900, EPlOGLG00000037363, EPlOGLG00000021380, ORGLA02G0239700, ORGLA01G0187000, ORGLA11G0045400, ORGLA06G0038700, ORGLA03G0146700, ORGLA04G0087200, EPlOGLG00000001888, EPlOGLG00000017874, ORGLA12G0197200, ORGLA06G0152100, ORGLA02G0285000, ORGLA03G0393500, EPlOGLG00000003767, ORGLA06G0183300, EPlOGLG00000027128, ORGLA11G0065000, ORGLA03G0313100, ORGLA03G0113900,
PSD2, ORGLA12G0013200, ORGLA02G0347800, ORGLA06G0289000, ORGLA02G0064200, COQ6, ORGLA01G0022900, ORGLA07G0255100, ORGLA07G0194400, ORGLA12G0093000, ORGLA01G0324800, ORGLA06G0131900, ORGLA11G0118300, ORGLA12G0154700, ORGLA03G0276600, ORGLA07G0006000, ORGLA02G0319200, ORGLA04G0034800, ORGLA01G0337200, ORGLA05G0039500, ORGLA11G0028100, ORGLA04G0254800, EPlOGLG00000004966, ORGLA06G0205100, EPlOGLG00000033629,
ORGLA03G0104700, ORGLA08G0226300, EPlOGLG00000029753, ORGLA02G0332300, ORGLA01G0160600, EPlOGLG00000024557, ORGLA08G0116300, EPlOGLG00000020609, ORGLA02G0280100, EPlOGLG00000029426, ORGLA06G0295300, ORGLA04G0093100, ORGLA01G0016000, EPlOGLG00000027122, ORGLA11G0137400, ORGLA01G0010500, ORGLA06G0067500, EPlOGLG00000040656, ORGLA04G0052400, EPlOGLG00000008247, ORGLA05G0138300, ORGLA01G0230300, ORGLA09G0154100, ORGLA04G0235900, ORGLA01G0167300,
ORGLA03G0064200, EPlOGLG00000007736, ORGLA12G0112400, ORGLA01G0379700, ORGLA06G0193200, ORGLA07G0032600, ORGLA11G0081000, ORGLA06G0054300, ORGLA10G0018600, ORGLA02G0188900, ORGLA10G0111800, ORGLA04G0047300, ORGLA02G0098800, ORGLA04G0111000, ORGLA05G0166500, EPlOGLG00000038305, ORGLA12G0016400, EPlOGLG00000019092, ORGLA02G0287500, ORGLA08G0143900, ORGLA07G0028300, ORGLA09G0155500, ORGLA04G0022200, ORGLA03G0071000, ORGLA10G0024800,
ORGLA01G0113200, ORGLA07G0117400, ORGLA03G0181600, ORGLA06G0075900, ORGLA04G0253300, EPlOGLG00000010767, ORGLA04G0105900, ORGLA04G0196000, ORGLA10G0088800, ORGLA02G0013600, ORGLA01G0226100, ORGLA12G0155200, ORGLA08G0159300, EPlOGLG00000039223, ORGLA04G0060800, EPlOGLG00000027979, ORGLA02G0029600, ORGLA02G0014200, ORGLA10G0107800, ORGLA07G0178700, ORGLA01G0015900, ORGLA12G0182200, EPlOGLG00000033117, EPlOGLG00000014874, ORGLA09G0095600,
ORGLA05G0097200, EPlOGLG00000020500, ORGLA05G0068600, ORGLA12G0045300, ORGLA01G0199500, ORGLA03G0191700, ORGLA10G0088000, ORGLA03G0408200, ORGLA03G0269100, ORGLA07G0080100, ORGLA06G0042000, ORGLA02G0180600, EPlOGLG00000032205, ORGLA03G0225100, ORGLA05G0056300, ORGLA06G0084700, ORGLA07G0052700, ORGLA08G0015200, EPlOGLG00000031662, ORGLA03G0053000, ORGLA12G0039100, EPlOGLG00000024536, ORGLA05G0109100, ORGLA05G0007000, EPlOGLG00000001928,
ORGLA11G0046100, EPlOGLG00000018663, ORGLA12G0089000, ORGLA02G0064900, EPlOGLG00000039568, ORGLA01G0072400, ORGLA12G0153300, ORGLA04G0209700, EPlOGLG00000004292, ORGLA04G0197600, ORGLA05G0231000, ORGLA02G0244400, EPlOGLG00000028219, ORGLA04G0030400, ORGLA03G0417100, EPlOGLG00000011283, ORGLA09G0033900, ORGLA06G0042800, ORGLA02G0202300, ORGLA03G0328600, ORGLA02G0106900, ORGLA03G0290200, ORGLA09G0067500, ORGLA01G0406600, EPlOGLG00000020223,
ORGLA12G0132600, ORGLA06G0164800, EPlOGLG00000014192, ORGLA04G0068900, ORGLA06G0212500, ORGLA08G0201900, EPlOGLG00000020037, ORGLA01G0400000, ORGLA03G0072500, ORGLA10G0105200, ORGLA01G0389800, EPlOGLG00000025449, ORGLA02G0291900, ORGLA04G0114300, ORGLA01G0220700, ORGLA03G0210800, ORGLA12G0117100, ORGLA08G0091900, ORGLA07G0196800, ORGLA03G0072800, ORGLA03G0070900, ORGLA11G0152900, ORGLA02G0179400, ORGLA08G0063100, ORGLA02G0088000,
ORGLA10G0146900, ORGLA02G0032900, EPlOGLG00000013972, ORGLA07G0009400, ORGLA07G0001100, ORGLA09G0169600, ORGLA02G0041100, ORGLA11G0034800, ORGLA10G0137400, ORGLA08G0028200, ORGLA01G0406500, ORGLA08G0014700, EPlOGLG00000012734, EPlOGLG00000036429, ORGLA07G0155000, ORGLA10G0140000, EPlOGLG00000001919, ORGLA04G0246700, EPlOGLG00000003115, ORGLA07G0251200, ORGLA01G0021100, EPlOGLG00000029915, EPlOGLG00000002520, ORGLA01G0094400, ORGLA04G0086100,
ORGLA01G0399700, ORGLA09G0098000, ORGLA11G0130800, EPlOGLG00000035264, ORGLA10G0136700, ORGLA08G0068500, ORGLA02G0017000, EPlOGLG00000008105, EPlOGLG00000034454, EPlOGLG00000040816, EPlOGLG00000040389, ORGLA06G0032800, EPlOGLG00000020011, ORGLA01G0175800, ORGLA03G0010400, ORGLA02G0347900, ORGLA01G0198600, ORGLA07G0178400, ORGLA07G0158200, ORGLA05G0069700, ORGLA11G0212200, EPlOGLG00000021331, ORGLA05G0003500, ORGLA03G0228400, ORGLA07G0199300,
ORGLA04G0277000, ORGLA01G0065800, ORGLA05G0173700, ORGLA09G0104800, ORGLA03G0230200, ORGLA01G0347000, ORGLA02G0323000, EPlOGLG00000030291, ORGLA02G0267000, ORGLA09G0066600, EPlOGLG00000004442, ORGLA06G0209700, ORGLA08G0215600, ORGLA02G0156400, ORGLA05G0143200, ORGLA03G0328000, ORGLA02G0022400, EPlOGLG00000033974, EPlOGLG00000026909, ORGLA01G0041900, ORGLA02G0072100, ORGLA01G0365700, EPlOGLG00000020115, ORGLA06G0107800, ORGLA06G0163700,
EPlOGLG00000001753, ORGLA11G0155800, ORGLA03G0302400, ORGLA05G0107900, ORGLA02G0161500, ORGLA04G0138700, ORGLA11G0182200, ORGLA03G0000600, ORGLA07G0039700, ORGLA03G0224100, ORGLA10G0112100, ORGLA08G0180800, ORGLA06G0142900, ORGLA02G0325200, ORGLA03G0006600, EPlOGLG00000025535, ORGLA04G0218800, ORGLA01G0179000, EPlOGLG00000020277, ORGLA12G0043800, EPlOGLG00000019591, ORGLA11G0146700, ORGLA03G0135700, ORGLA12G0196700, EPlOGLG00000004443,
ORGLA12G0141200, ORGLA03G0370900, ORGLA08G0116900, ORGLA02G0014100, ORGLA07G0238900, ORGLA01G0036100, ORGLA05G0031600, EPlOGLG00000022549, ORGLA12G0051600, EPlOGLG00000020197, ORGLA07G0176400, EPlOGLG00000028891, ORGLA02G0013500, ORGLA08G0231100, ORGLA01G0214600, EPlOGLG00000001217, ORGLA01G0090100, ORGLA04G0245600, ORGLA03G0350200, EPlOGLG00000013423, ORGLA02G0164100, EPlOGLG00000031062, ORGLA12G0163200, ORGLA01G0233500, ORGLA04G0104900

Regulon: ORGLA04G0165700 targets
